# Xylene degradation - Deinococcus ficus
KEGG pathway dfc00622
Organism: Deinococcus ficus (Prokaryotes > Bacteria > Deinococcota > Deinococcus)
Projected from a reference pathway through KEGG orthologs, so not all of it need apply to this organism.
Class: Metabolism > Xenobiotics biodegradation and metabolism

[Reactions]
- 4-Methylcatechol => 2-Hydroxy-5-methyl-cis,cis-muconic semialdehyde. 4-Methylcatechol + Oxygen <=> 2-Hydroxy-5-methyl-cis,cis-muconic semialdehyde (R05295, EC 1.13.11.2). Catalysed by catechol 2,3-dioxygenase: DFI_03855, DFI_16005.
- 2,3-Dihydroxytoluene => 2-Hydroxy-6-keto-2,4-heptadienoate. 2,3-Dihydroxytoluene + Oxygen <=> 2-Hydroxy-6-keto-2,4-heptadienoate (R04089, EC 1.13.11.2). Catalysed by catechol 2,3-dioxygenase: DFI_03855, DFI_16005.
